Sphingolipid metabolism in Amphibalanus amphitrite

Class: Lipid metabolism. Proteins placed by automatic annotation (unreviewed entries).

Member. Genes: CERS6 (FJT64_024010, A0A6A4WN58)
  sphinganine + octadecanoyl-CoA = N-(octadecanoyl)-sphinganine + CoA + H(+) [RHEA:36547]
Member. Genes: ugcg-b (FJT64_015977, A0A6A4XB32)
  UDP-alpha-D-xylose + an N-acylsphing-4-enine = a beta-D-xylosyl-(1<->1')-N-acylsphing-4-enine + UDP + H(+) [RHEA:70243]
  N-(9Z-octadecenoyl)-sphing-4-enine + UDP-alpha-D-xylose = beta-D-xylosyl-(1<->1')-N-(9Z-octadecenoyl)-sphing-4-enine + UDP + H(+) [RHEA:70247]
